Organism: Notoacmeibacter marinus. Proteins placed by automatic annotation (unreviewed entries).

Other members. Genes: B7H23_10050 (A0A231V008)

Pathway: urate degradation (purine metabolism) in Notoacmeibacter marinus.
